Organism: Cathartes aura. Proteins placed by automatic annotation (unreviewed entries).

Sub-pathway: D-ribose 5-phosphate from D-ribulose 5-phosphate (non-oxidative stage)
Step 1 of 1: ribose-5-phosphate isomerase (EC 5.3.1.6). Genes: N323_10664 (A0A091LD92)
  aldehydo-D-ribose 5-phosphate = D-ribulose 5-phosphate [RHEA:14657]

Pathway: pentose phosphate pathway (carbohydrate degradation) in Cathartes aura.
